Organism: Candidatus Cytomitobacter primus. Proteins placed by automatic annotation (unreviewed entries).

Sub-pathway: 5-amino-1-(5-phospho-D-ribosyl)imidazole-4-carboxamide from 5-amino-1-(5-phospho-D-ribosyl)imidazole-4-carboxylate
Step 1 of 2: phosphoribosylaminoimidazolesuccinocarboxamide synthase (EC 6.3.2.6). Genes: FZC34_02125 (A0A5C0UF20)
  5-amino-1-(5-phospho-D-ribosyl)imidazole-4-carboxylate + L-aspartate + ATP = (2S)-2-[5-amino-1-(5-phospho-beta-D-ribosyl)imidazole-4-carboxamido]succinate + ADP + phosphate + 2 H(+) [RHEA:22628]

Pathway: IMP biosynthesis via de novo pathway (purine metabolism) in Candidatus Cytomitobacter primus.
